A KEGG organism pathway
Organism: Tenuifilum thalassicum (Prokaryotes > Bacteria > Bacteroidota > Tenuifilum)
Projected from a reference pathway through KEGG orthologs, so not all of it need apply to this organism.

[Reactions]
* Benzoyl phosphate => Benzoate. Benzoyl phosphate + H2O <=> Benzoate + Orthophosphate (R01421, EC 3.6.1.7). Catalysed by acylphosphatase: FHG85_05595.
* Phenol => 4-Hydroxybenzoate. 4-Hydroxybenzoate <=> Phenol + CO2 (R01238, EC 4.1.1.61). Catalysed by flavin prenyltransferase: FHG85_01005.
* Benzamide => Benzoate. Benzamide + H2O <=> Benzoate + Ammonia (R05590, EC 3.5.1.4). Catalysed by amidase: FHG85_01705.

This pathway is Aminobenzoate degradation - Tenuifilum thalassicum.
KEGG pathway ttz00627
Class: Metabolism > Xenobiotics biodegradation and metabolism
